FAD biosynthesis in Bullifex porci

Class: Cofactor biosynthesis. Proteins placed by automatic annotation (unreviewed entries).

Sub-pathway: FAD from FMN
Step 1 of 1: FAD synthase (EC 2.7.7.2). Genes: FYJ80_04405 (A0A7X2TRC6)
  FMN + ATP + H(+) = FAD + diphosphate [RHEA:17237]
